L-alanine degradation via transaminase pathway in Panaeolus cyanescens

Class: Amino-acid degradation. Proteins placed by automatic annotation (unreviewed entries).

Other members. Genes: CVT24_005425 (A0A409VQU2)
